Purine nucleoside salvage in Rubinisphaera brasiliensis DSM 5305

Class: Purine metabolism. Proteins placed by automatic annotation (unreviewed entries).

Other members. Genes: Plabr_0060 (F0SLK7), Plabr_3633 (F0SQ53)
